Folate biosynthesis - Cyclobacterium amurskyense
KEGG pathway camu00790
Organism: Cyclobacterium amurskyense (Prokaryotes > Bacteria > Bacteroidota > Cyclobacterium)
Genes are placed on KEGG's reference pathway by orthology. The organism may not use every step.
Only part of this genome's gene assignments is listed here.
Class: Metabolism > Metabolism of cofactors and vitamins

Tetrahydrobiopterin biosynthesis, GTP => BH4 (module M00842, partly present)
1. GTP => Formamidopyrimidine nucleoside triphosphate. GTP + H2O <=> Formamidopyrimidine nucleoside triphosphate (R00428, EC 3.5.4.16). Catalysed by GTP cyclohydrolase IA: CA2015_0876.
2. Formamidopyrimidine nucleoside triphosphate => 2,5-Diaminopyrimidine nucleoside triphosphate. Formamidopyrimidine nucleoside triphosphate + H2O <=> 2,5-Diaminopyrimidine nucleoside triphosphate + Formate (R05046, EC 3.5.4.16). Catalysed by GTP cyclohydrolase IA: CA2015_0876.
3. 2,5-Diaminopyrimidine nucleoside triphosphate <=> 2,5-Diamino-6-(5'-triphosphoryl-3',4'-trihydroxy-2'-oxopentyl)-amino-4-oxopyrimidine (R05048, EC 3.5.4.16). Catalysed by GTP cyclohydrolase IA: CA2015_0876.
4. 2,5-Diamino-6-(5'-triphosphoryl-3',4'-trihydroxy-2'-oxopentyl)-amino-4-oxopyrimidine => 7,8-Dihydroneopterin 3'-triphosphate. 7,8-Dihydroneopterin 3'-triphosphate + H2O <=> 2,5-Diamino-6-(5'-triphosphoryl-3',4'-trihydroxy-2'-oxopentyl)-amino-4-oxopyrimidine (R04639, EC 3.5.4.16). Catalysed by GTP cyclohydrolase IA: CA2015_0876.
5. 7,8-Dihydroneopterin 3'-triphosphate => 6-Pyruvoyltetrahydropterin. 7,8-Dihydroneopterin 3'-triphosphate <=> 6-Pyruvoyltetrahydropterin + Triphosphate (R04286, EC 4.2.3.12). Catalysed by 6-pyruvoyltetrahydropterin/6-carboxytetrahydropterin synthase: CA2015_0875.
6. 6-Pyruvoyltetrahydropterin => Tetrahydrobiopterin. Reaction R08208.

Further reactions
- 7,8-Dihydroneopterin 3'-triphosphate => 7,8-Dihydroneopterin. 7,8-Dihydroneopterin 3'-triphosphate + 3 H2O <=> 7,8-Dihydroneopterin + 3 Orthophosphate (R04620, EC 3.1.3.1). Catalysed by alkaline phosphatase: CA2015_3738; alkaline phosphatase D: CA2015_4506, CA2015_4510, CA2015_4511.
- 7,8-Dihydroneopterin => 6-(Hydroxymethyl)-7,8-dihydropterin. 7,8-Dihydroneopterin <=> Glycolaldehyde + 6-(Hydroxymethyl)-7,8-dihydropterin (R03504, EC 4.1.2.25). Catalysed by 7,8-dihydroneopterin aldolase/epimerase/oxygenase: CA2015_2575.
- 7,8-Dihydroneopterin 3'-triphosphate => 6-Carboxy-5,6,7,8-tetrahydropterin. 7,8-Dihydroneopterin 3'-triphosphate + H2O <=> 6-Carboxy-5,6,7,8-tetrahydropterin + Acetaldehyde + Triphosphate (R09959, EC 4.1.2.50). Catalysed by 6-pyruvoyltetrahydropterin/6-carboxytetrahydropterin synthase: CA2015_0875.
- (8S)-3',8-Cyclo-7,8-dihydroguanosine 5'-triphosphate => Precursor Z. (8S)-3',8-Cyclo-7,8-dihydroguanosine 5'-triphosphate + H2O <=> Precursor Z + Diphosphate (R11372, EC 4.6.1.17). Catalysed by cyclic pyranopterin monophosphate synthase: CA2015_4602.
- 7,8-Dihydroneopterin => 7,8-Dihydroxanthopterin. 7,8-Dihydroneopterin + Oxygen <=> 7,8-Dihydroxanthopterin + Formate + Glycolaldehyde (R11037, EC 1.13.11.81). Catalysed by 7,8-dihydroneopterin aldolase/epimerase/oxygenase: CA2015_2575.
- 7,8-Dihydroneopterin <=> 7,8-Dihydromonapterin (R11073, EC 5.1.99.8). Catalysed by 7,8-dihydroneopterin aldolase/epimerase/oxygenase: CA2015_2575.
- 4a-Hydroxytetrahydrobiopterin => Dihydrobiopterin. 4a-Hydroxytetrahydrobiopterin <=> Dihydrobiopterin + H2O (R04734, EC 4.2.1.96). Catalysed by 4a-hydroxytetrahydrobiopterin dehydratase: CA2015_1014.
